# Teichoic acid biosynthesis - Microcystis panniformis
KEGG pathway mpk00552
Organism: Microcystis panniformis (Prokaryotes > Bacteria > Cyanobacteriota > Microcystis)
Projected from a reference pathway through KEGG orthologs, so not all of it need apply to this organism.
Class: Metabolism > Glycan biosynthesis and metabolism

## Reactions
di-trans,poly-cis-Undecaprenyl diphosphate => di-trans,poly-cis-Undecaprenyl phosphate. di-trans,poly-cis-Undecaprenyl diphosphate + H2O <=> di-trans,poly-cis-Undecaprenyl phosphate + Orthophosphate (R05627, EC 3.6.1.27). Catalysed by undecaprenyl-diphosphatase: VL20_2090.
UDP-N-acetyl-D-glucosamine + di-trans,poly-cis-Undecaprenyl phosphate => N-Acetyl-alpha-D-glucosaminyl-diphospho-ditrans,octacis-undecaprenol. UDP-N-acetyl-D-glucosamine + di-trans,poly-cis-Undecaprenyl phosphate <=> N-Acetyl-alpha-D-glucosaminyl-diphospho-ditrans,octacis-undecaprenol + UMP (R12859, EC 2.7.8.33). Catalysed by UDP-GlcNAc:undecaprenyl-phosphate/decaprenyl-phosphate GlcNAc-1-phosphate transferase: VL20_5583.
N-Acetyl-alpha-D-glucosaminyl-diphospho-ditrans,octacis-undecaprenol + UDP-N-acetyl-D-mannosamine => N-Acetyl-beta-D-mannosaminyl-(1->4)-N-acetyl-alpha-D-glucosaminyl-diphospho-ditrans,octacis-undecaprenol. UDP-N-acetyl-D-mannosamine + N-Acetyl-alpha-D-glucosaminyl-diphospho-ditrans,octacis-undecaprenol <=> N-Acetyl-beta-D-mannosaminyl-(1->4)-N-acetyl-alpha-D-glucosaminyl-diphospho-ditrans,octacis-undecaprenol + UDP (R06129, EC 2.4.1.187). Catalysed by N-acetylglucosaminyldiphosphoundecaprenol N-acetyl-beta-D-mannosaminyltransferase: VL20_4006.

## Other genes on the map
VL20_3964: Cell envelope-associated transcriptional attenuator LytR-CpsA-Psr subfamily M [K01005; EC 2.7.8.-]
VL20_586: Cell envelope-associated transcriptional attenuator LytR-CpsA-Psr subfamily M [K01005; EC 2.7.8.-]
